Polypeptide chain elongation in Dyella solisilvae

Class: Protein biosynthesis. Proteins placed by automatic annotation (unreviewed entries).

Other members. Genes: efp (DVT68_03910, A0A370KCZ4)
